Telomere Maintenance

Organism: Drosophila melanogaster
Source: Reactome R-DME-157579; GO: telomere maintenance (GO:0000723)

Inferred computationally, by protein orthology, from the curated human pathway; names of forms and residue numbers follow that pathway's proteins.

Parent pathway: Chromosome Maintenance
Sub-pathways:
- Extension of Telomeres

PMID: 9252327, 9054505, 9353250, 2805070, 14685173, 3413114, 15189140, 3907856, 9110970, 4507727, 4754905, 7544491, 2463488, 2780561, 16166375, 2342578, 642006

Members (sub-pathways included) (9): CG10055, CG11788, CG34001, CG8142, Nop60B, RfC3, RfC38, RfC4, cutlet